A KEGG organism pathway
Organism: Paraburkholderia acidiphila (Prokaryotes > Bacteria > Betaproteobacteria > Paraburkholderia)
Genes are placed on KEGG's reference pathway by orthology. The organism may not use every step.

[Reaction sequence 1]
1. L-Glutamate => L-Glutamyl-tRNA(Glu). tRNA(Glu) + L-Glutamate + ATP <=> L-Glutamyl-tRNA(Glu) + Diphosphate + AMP (R05578, EC 6.1.1.17). Catalysed by glutamyl-tRNA synthetase: FAZ97_06080.
2. L-Glutamyl-tRNA(Glu) => (S)-4-Amino-5-oxopentanoate. L-Glutamyl-tRNA(Glu) + NADPH + H+ <=> (S)-4-Amino-5-oxopentanoate + tRNA(Glu) + NADP+ (R04109, EC 1.2.1.70). Catalysed by glutamyl-tRNA reductase: FAZ97_12605.
3. (S)-4-Amino-5-oxopentanoate => 5-Aminolevulinate. 5-Aminolevulinate <=> (S)-4-Amino-5-oxopentanoate (R02272, EC 5.4.3.8). Catalysed by glutamate-1-semialdehyde 2,1-aminomutase: hemL (FAZ97_10755), FAZ97_23970.
4. 5-Aminolevulinate => Porphobilinogen. 2 5-Aminolevulinate <=> Porphobilinogen + 2 H2O (R00036, EC 4.2.1.24). Catalysed by porphobilinogen synthase: hemB (FAZ97_13015).
5. Porphobilinogen => Hydroxymethylbilane. 4 Porphobilinogen + H2O <=> Hydroxymethylbilane + 4 Ammonia (R00084, EC 2.5.1.61). Catalysed by hydroxymethylbilane synthase: hemC (FAZ97_03800).
6. Hydroxymethylbilane => Uroporphyrinogen III. Hydroxymethylbilane <=> Uroporphyrinogen III + H2O (R03165, EC 4.2.1.75). Catalysed by uroporphyrinogen III methyltransferase / synthase: hemDX (FAZ97_03805).
7. Uroporphyrinogen III => Coproporphyrinogen III. Uroporphyrinogen III <=> Coproporphyrinogen III + 4 CO2 (R03197, EC 4.1.1.37). Catalysed by uroporphyrinogen decarboxylase: FAZ97_14060.
8. Coproporphyrinogen III => Protoporphyrinogen IX. Coproporphyrinogen III + Oxygen <=> Protoporphyrinogen IX + 2 CO2 + 2 H2O (R03220, EC 1.3.3.3). Catalysed by coproporphyrinogen III oxidase: hemF (FAZ97_04345). Alternatively: Coproporphyrinogen III + 2 S-Adenosyl-L-methionine <=> Protoporphyrinogen IX + 2 CO2 + 2 L-Methionine + 2 5'-Deoxyadenosine (R06895, EC 1.3.98.3). Catalysed by oxygen-independent coproporphyrinogen III oxidase: hemN (FAZ97_10880).
9. Protoporphyrinogen IX => Protoporphyrin. Protoporphyrinogen IX + 3 Acceptor <=> Protoporphyrin + 3 Reduced acceptor (R12605, EC 1.3.99.-). Catalysed by protoporphyrinogen IX oxidase: FAZ97_01965, FAZ97_18450.
10. Protoporphyrin => Heme. Protoporphyrin + Fe2+ <=> Heme + 2 H+ (R00310, EC 4.98.1.1). Catalysed by protoporphyrin/coproporphyrin ferrochelatase: FAZ97_02500.

[Reaction sequence 2]
1. Cob(II)yrinate a,c diamide => Adenosyl cobyrinate a,c diamide. 2 ATP + 2 Cob(II)yrinate a,c diamide + [Reduced NADPH---hemoprotein reductase] <=> 2 Triphosphate + 2 Adenosyl cobyrinate a,c diamide + [Oxidized NADPH---hemoprotein reductase] (R12184, EC 2.5.1.17). Catalysed by cob(I)alamin adenosyltransferase: FAZ97_02345; cob(I)alamin adenosyltransferase: cobO (FAZ97_16405).
2. Adenosyl cobyrinate a,c diamide => Adenosyl cobyrinate hexaamide. Adenosyl cobyrinate a,c diamide + 4 L-Glutamine + 4 ATP + 4 H2O <=> Adenosyl cobyrinate hexaamide + 4 L-Glutamate + 4 Orthophosphate + 4 ADP (R05225, EC 6.3.5.10). Catalysed by adenosylcobyric acid synthase: FAZ97_03695.
3. Adenosyl cobyrinate hexaamide => Adenosyl cobinamide. ATP + Adenosyl cobyrinate hexaamide + (R)-1-Aminopropan-2-ol <=> ADP + Orthophosphate + Adenosyl cobinamide (R07302, EC 6.3.1.10). Catalysed by cobalamin biosynthesis protein CobC: FAZ97_03680; adenosylcobinamide-phosphate synthase: FAZ97_03685, FAZ97_10095.
4. Adenosyl cobinamide => Adenosyl cobinamide phosphate. Adenosyl cobinamide + ATP <=> Adenosyl cobinamide phosphate + ADP (R05221, EC 2.7.1.156). Catalysed by adenosylcobinamide kinase / adenosylcobinamide-phosphate guanylyltransferase: cobU (FAZ97_03690). Alternatively: Adenosyl cobinamide + GTP <=> Adenosyl cobinamide phosphate + GDP (R06558, EC 2.7.1.156). Catalysed by adenosylcobinamide kinase / adenosylcobinamide-phosphate guanylyltransferase: cobU.
  Alternative to steps 3-4: Adenosyl cobyrinate hexaamide => Adenosyl cobinamide phosphate. Adenosyl cobyrinate hexaamide + D-1-Aminopropan-2-ol O-phosphate + ATP <=> Adenosyl cobinamide phosphate + ADP + Orthophosphate (R06529, EC 6.3.1.10). Catalysed by cobalamin biosynthesis protein CobC: FAZ97_03680; adenosylcobinamide-phosphate synthase: FAZ97_03685, FAZ97_10095.
5. Adenosyl cobinamide phosphate => Adenosine-GDP-cobinamide. Adenosyl cobinamide phosphate + GTP <=> Adenosine-GDP-cobinamide + Diphosphate (R05222, EC 2.7.7.62). Catalysed by adenosylcobinamide kinase / adenosylcobinamide-phosphate guanylyltransferase: cobU.
6. New starting compound: Dimethylbenzimidazole => N1-(5-Phospho-alpha-D-ribosyl)-5,6-dimethylbenzimidazole. Nicotinate D-ribonucleotide + Dimethylbenzimidazole <=> Nicotinate + N1-(5-Phospho-alpha-D-ribosyl)-5,6-dimethylbenzimidazole + H+ (R04148, EC 2.4.2.21). Catalysed by nicotinate-nucleotide--dimethylbenzimidazole phosphoribosyltransferase: cobT (FAZ97_03660).
7. N1-(5-Phospho-alpha-D-ribosyl)-5,6-dimethylbenzimidazole => alpha-Ribazole. N1-(5-Phospho-alpha-D-ribosyl)-5,6-dimethylbenzimidazole + H2O <=> alpha-Ribazole + Orthophosphate (R04594, EC 3.1.3.73). Catalysed by alpha-ribazole phosphatase: FAZ97_03320, cobC (FAZ97_03670).
8. Adenosine-GDP-cobinamide + alpha-Ribazole => Cobamide coenzyme. Cobamide coenzyme + GMP <=> Adenosine-GDP-cobinamide + alpha-Ribazole (R05223, EC 2.7.8.26). Catalysed by adenosylcobinamide-GDP ribazoletransferase: FAZ97_03665.

[Reaction sequence 3]
1. Uroporphyrinogen III => Precorrin 2. 2 S-Adenosyl-L-methionine + Uroporphyrinogen III <=> 2 S-Adenosyl-L-homocysteine + Precorrin 2 (R03194, EC 2.1.1.107). Catalysed by uroporphyrin-III C-methyltransferase: cobA (FAZ97_03570), cobA (FAZ97_33000); uroporphyrinogen III methyltransferase / synthase: hemDX.
2. Precorrin 2 => Precorrin 3A. S-Adenosyl-L-methionine + Precorrin 2 <=> S-Adenosyl-L-homocysteine + Precorrin 3A + H+ (R03948, EC 2.1.1.130). Catalysed by precorrin-2/cobalt-factor-2 C20-methyltransferase: FAZ97_16450.
3. Precorrin 3A => Precorrin 3B. Precorrin 3A + Oxygen + NADH + H+ <=> Precorrin 3B + NAD+ + H2O (R05217, EC 1.14.13.83). Catalysed by precorrin-3B synthase: cobG (FAZ97_16460).
4. Precorrin 3B => Precorrin 4. S-Adenosyl-L-methionine + Precorrin 3B <=> S-Adenosyl-L-homocysteine + Precorrin 4 (R05180, EC 2.1.1.131). Catalysed by cobalt-precorrin 5A hydrolase / cobalt-factor III methyltransferase / precorrin-3B C17-methyltransferase: cobJ (FAZ97_16445).
5. Precorrin 4 => Precorrin 5. S-Adenosyl-L-methionine + Precorrin 4 <=> S-Adenosyl-L-homocysteine + Precorrin 5 (R05181, EC 2.1.1.133). Catalysed by precorrin-4/cobalt-precorrin-4 C11-methyltransferase: cobM (FAZ97_16475).
6. Precorrin 5 => Precorrin 6X. Precorrin 6X + Acetate + S-Adenosyl-L-homocysteine <=> Precorrin 5 + S-Adenosyl-L-methionine + H2O (R05219, EC 2.1.1.152). Catalysed by precorrin-6A synthase: FAZ97_23205.
7. Precorrin 6X => Precorrin 6Y. Precorrin 6Y + NADP+ <=> Precorrin 6X + NADPH + H+ (R05150, EC 1.3.1.54). Catalysed by precorrin-6A/cobalt-precorrin-6A reductase: FAZ97_16470.
8. Precorrin 6Y => Precorrin 8X. 2 S-Adenosyl-L-methionine + Precorrin 6Y <=> 2 S-Adenosyl-L-homocysteine + Precorrin 8X + CO2 (R05149, EC 2.1.1.132). Catalysed by precorrin-6B C5,15-methyltransferase / cobalt-precorrin-6B C5,C15-methyltransferase: cbiE (FAZ97_16465).
9. Precorrin 8X <=> Hydrogenobyrinate (R05177, EC 5.4.99.61). Catalysed by precorrin-8X/cobalt-precorrin-8 methylmutase: FAZ97_16455.
10. Hydrogenobyrinate => Hydrogenobyrinate a,c diamide. Hydrogenobyrinate + 2 L-Glutamine + 2 ATP + 2 H2O <=> Hydrogenobyrinate a,c diamide + 2 Orthophosphate + 2 L-Glutamate + 2 ADP (R05224, EC 6.3.5.9). Catalysed by cobyrinic acid a,c-diamide synthase: FAZ97_16400.
11. Hydrogenobyrinate a,c diamide => Cob(II)yrinate a,c diamide. Hydrogenobyrinate a,c diamide + Cobalt ion + ATP + H2O <=> Cob(II)yrinate a,c diamide + Orthophosphate + ADP + H+ (R05227, EC 6.6.1.2). Catalysed by cobaltochelatase CobN: cobN (FAZ97_16420); cobaltochelatase CobS: FAZ97_32000.

[Reaction sequence 4 (genes listed for only part of it)]
1. Uroporphyrinogen III => Precorrin 2. Reaction R03194 (cobA, hemDX), as in step 1 of reaction sequence 3.
2. Precorrin 2 => Sirohydrochlorin. Reaction R03947. No gene is listed for this step.
3. Sirohydrochlorin => Cobalt-sirohydrochlorin. Sirohydrochlorin + Cobalt ion <=> Cobalt-sirohydrochlorin + 2 H+ (R05807, EC 4.99.1.3). Catalysed by sirohydrochlorin cobaltochelatase: FAZ97_03575.
4. Cobalt-sirohydrochlorin => Cobalt-factor III. Cobalt-sirohydrochlorin + S-Adenosyl-L-methionine <=> Cobalt-factor III + S-Adenosyl-L-homocysteine (R05808, EC 2.1.1.151). Catalysed by precorrin-2/cobalt-factor-2 C20-methyltransferase: FAZ97_16450.
5. Cobalt-factor III => Cobalt-precorrin 4. S-Adenosyl-L-methionine + Cobalt-factor III + Reduced acceptor <=> S-Adenosyl-L-homocysteine + Cobalt-precorrin 4 + Acceptor (R11580, EC 2.1.1.272). Catalysed by cobalt-precorrin 5A hydrolase / cobalt-factor III methyltransferase / precorrin-3B C17-methyltransferase: cobJ.
6. Cobalt-precorrin 4 => Cobalt-precorrin 5A. Cobalt-precorrin 4 + S-Adenosyl-L-methionine <=> Cobalt-precorrin 5A + S-Adenosyl-L-homocysteine (R05810, EC 2.1.1.271). Catalysed by precorrin-4/cobalt-precorrin-4 C11-methyltransferase: cobM.
7. Cobalt-precorrin 5A => Cobalt-precorrin 5B. Cobalt-precorrin 5A + H2O <=> Cobalt-precorrin 5B + Acetaldehyde (R07772, EC 3.7.1.12). Catalysed by cobalt-precorrin 5A hydrolase: FAZ97_16410; cobalt-precorrin 5A hydrolase / cobalt-factor III methyltransferase / precorrin-3B C17-methyltransferase: cobJ.
8. Cobalt-precorrin 5B => Cobalt-precorrin 6. Reaction R07773. No gene is listed for this step.
9. Cobalt-precorrin 6 => Cobalt-dihydro-precorrin 6. Cobalt-precorrin 6 + NADH + H+ <=> Cobalt-dihydro-precorrin 6 + NAD+ (R05812, EC 1.3.1.106). Catalysed by precorrin-6A/cobalt-precorrin-6A reductase: FAZ97_16470.
10. Cobalt-dihydro-precorrin 6 => Cobalt-precorrin 7. Cobalt-dihydro-precorrin 6 + S-Adenosyl-L-methionine <=> Cobalt-precorrin 7 + S-Adenosyl-L-homocysteine + CO2 (R07774, EC 2.1.1.196). Catalysed by precorrin-6B C5,15-methyltransferase / cobalt-precorrin-6B C5,C15-methyltransferase: cbiE.
11. Cobalt-precorrin 7 => Cobalt-precorrin 8. Cobalt-precorrin 7 + S-Adenosyl-L-methionine <=> Cobalt-precorrin 8 + S-Adenosyl-L-homocysteine (R07775, EC 2.1.1.289). Catalysed by precorrin-6B C5,15-methyltransferase / cobalt-precorrin-6B C5,C15-methyltransferase: cbiE.
12. Cobalt-precorrin 8 <=> Cobyrinate (R05814, EC 5.4.99.60). Catalysed by precorrin-8X/cobalt-precorrin-8 methylmutase: FAZ97_16455.
13. Cobyrinate => Cob(II)yrinate a,c diamide. Cobyrinate + 2 L-Glutamine + 2 ATP + 2 H2O <=> Cob(II)yrinate a,c diamide + 2 L-Glutamate + 2 ADP + 2 Orthophosphate (R05815, EC 6.3.5.11). Catalysed by cobyrinic acid a,c-diamide synthase: FAZ97_16400.

[Further reactions]
  Coproporphyrin III => Fe-coproporphyrin III. Fe-coproporphyrin III + 2 H+ <=> Coproporphyrin III + Fe2+ (R11329, EC 4.99.1.9). Catalysed by protoporphyrin/coproporphyrin ferrochelatase: FAZ97_02500.
  Cob(I)yrinate a,c diamide => Adenosyl cobyrinate a,c diamide. Cob(I)yrinate a,c diamide + ATP <=> Adenosyl cobyrinate a,c diamide + Triphosphate (R05220, EC 2.5.1.17). Catalysed by cob(I)alamin adenosyltransferase: FAZ97_02345; cob(I)alamin adenosyltransferase: cobO.
  Uroporphyrinogen I => Coproporphyrinogen I. Uroporphyrinogen I <=> Coproporphyrinogen I + 4 CO2 (R04972, EC 4.1.1.37). Catalysed by uroporphyrinogen decarboxylase: FAZ97_14060.
  Protoporphyrin => Magnesium protoporphyrin. ATP + Protoporphyrin + Magnesium cation + H2O <=> ADP + Orthophosphate + Magnesium protoporphyrin + 2 H+ (R03877, EC 6.6.1.1). Catalysed by magnesium chelatase subunit I: FAZ97_16425.
  Fe2+ => Fe3+. Oxygen + 4 Fe2+ + 4 H+ <=> 4 Fe3+ + 2 H2O (R00078, EC 1.16.3.1). Catalysed by bacterioferritin: FAZ97_05390, bfr (FAZ97_09025), bfr (FAZ97_19655), FAZ97_28475.
  Heme => Heme O. Heme + H2O + trans,trans-Farnesyl diphosphate <=> Heme O + Diphosphate (R07411, EC 2.5.1.141). Catalysed by heme o synthase: FAZ97_01355.
  Heme O => Heme A. Heme O + H2O + 2 Acceptor <=> Heme A + 2 Reduced acceptor (R07412, EC 1.17.99.9). Catalysed by heme a synthase: FAZ97_01350.
  Heme => Biliverdin-IX-delta + Fe2+. Heme + 3 Reduced acceptor + 3 Oxygen <=> Biliverdin-IX-delta + CO + Fe2+ + 3 Acceptor + 3 H2O (R11816, EC 1.14.99.58). Catalysed by heme oxygenase (biliverdin-IX-beta and delta-forming): FAZ97_00575.
  Heme => Biliverdin-IX-beta + Fe2+. Heme + 3 Reduced acceptor + 3 Oxygen <=> Biliverdin-IX-beta + CO + Fe2+ + 3 Acceptor + 3 H2O (R11817, EC 1.14.99.58). Catalysed by heme oxygenase (biliverdin-IX-beta and delta-forming): FAZ97_00575.
  Cob(I)alamin => Cobamide coenzyme. ATP + Cob(I)alamin <=> Triphosphate + Cobamide coenzyme (R01492, EC 2.5.1.17). Catalysed by cob(I)alamin adenosyltransferase: FAZ97_02345; cob(I)alamin adenosyltransferase: cobO.
  Cobinamide => Adenosyl cobinamide. ATP + Cobinamide <=> Triphosphate + Adenosyl cobinamide (R07268, EC 2.5.1.17). Catalysed by cob(I)alamin adenosyltransferase: FAZ97_02345; cob(I)alamin adenosyltransferase: cobO.

Name of this pathway: Porphyrin metabolism - Paraburkholderia acidiphila
KEGG pathway pacp00860
Class: Metabolism > Metabolism of cofactors and vitamins

[Modules complete in this genome]
  Heme biosynthesis, plants and bacteria, glutamate => heme (M00121)
  Cobalamin biosynthesis, cobyrinate a,c-diamide => cobalamin (M00122)
